Organism: Selaginella moellendorffii
Source: MapMan bin assignment (PLAZA 5.0)

Genes assigned to this bin (1):
- SMO201G0062

MapMan bin: Protein homeostasis > ubiquitin-proteasome system > ubiquitin-fold protein deconjugation > UFM deconjugation > UFM1-specific protease
Identifier: 19.2.3.4.1
Parent bin: Protein homeostasis > ubiquitin-proteasome system > ubiquitin-fold protein deconjugation > UFM deconjugation
